7-cyano-7-deazaguanine biosynthesis in Fulvimarina endophytica

Class: Purine metabolism. Proteins placed by automatic annotation (unreviewed entries).

Member: 6-carboxytetrahydropterin synthase (EC 4.1.2.50). Genes: queD (DYI37_15015, A0A371WZZ7), DYI37_09850 (A0A371X298)
  7,8-dihydroneopterin 3'-triphosphate + H2O = 6-carboxy-5,6,7,8-tetrahydropterin + triphosphate + acetaldehyde + 2 H(+) [RHEA:27966]
Member: 7-carboxy-7-deazaguanine synthase (EC 4.3.99.3). Genes: queE (DYI37_15020, A0A371WZZ3)
  6-carboxy-5,6,7,8-tetrahydropterin + H(+) = 7-carboxy-7-carbaguanine + NH4(+) [RHEA:27974]
Member: 7-cyano-7-deazaguanine synthase (EC 6.3.4.20). Genes: queC (DYI37_17535, A0A371WYI5)
  7-carboxy-7-carbaguanine + NH4(+) + 2 ATP = 7-cyano-7-carbaguanine + 2 AMP + 2 diphosphate + 2 H(+) [RHEA:27982]
